Peroxisome - Desulfurococcus mucosus
KEGG pathway dmu04146
Organism: Desulfurococcus mucosus (Prokaryotes > Archaea > Thermoproteota > Desulfurococcus)
Genes are placed on KEGG's reference pathway by orthology. The organism may not use every step.
Only part of this genome's gene assignments is listed here.
Class: Cellular Processes > Transport and catabolism

Peroxisomes are essential organelles that play a key role in redox signalling and lipid homeostasis. They contribute to many crucial metabolic processes such as fatty acid oxidation, biosynthesis of ether lipids and free radical detoxification. The biogenesis of peroxisomes starts with the early peroxins PEX3, PEX16 and PEX19 and proceeds via several steps. The import of membrane proteins into peroxisomes needs PEX19 for recognition, targeting and insertion via docking at PEX3. Matrix proteins in the cytosol are recognized by peroxisomal targeting signals (PTS) and transported to the docking complex at the peroxisomal membrane. Peroxisomes' deficiencies lead to severe and often fatal inherited peroxisomal disorders (PD). PDs are usually classified in two groups. The first group is disorders of peroxisome biogenesis which include Zellweger syndrome, and the second group is single peroxisomal enzyme deficiencies.

## Genes
  Desmu_0298: mevalonate kinase [K00869; EC 2.7.1.36]
